Arginine and proline metabolism - Jeotgalibaca arthritidis
KEGG pathway jar00330
Organism: Jeotgalibaca arthritidis (Prokaryotes > Bacteria > Bacilli > Jeotgalibaca)
Projected from a reference pathway through KEGG orthologs, so not all of it need apply to this organism.
Class: Metabolism > Amino acid metabolism

Proline biosynthesis, glutamate => proline (module M00015, complete in this genome):
Step 1: L-Glutamate => L-Glutamyl 5-phosphate. ATP + L-Glutamate <=> ADP + L-Glutamyl 5-phosphate (R00239, EC 2.7.2.11). Catalysed by glutamate 5-kinase: proB (G7057_04595).
Step 2: L-Glutamyl 5-phosphate => L-Glutamate 5-semialdehyde. L-Glutamate 5-semialdehyde + Orthophosphate + NADP+ <=> L-Glutamyl 5-phosphate + NADPH + H+ (R03313, EC 1.2.1.41). Catalysed by glutamate-5-semialdehyde dehydrogenase: G7057_04600.
Step 3: L-Glutamate 5-semialdehyde <=> (S)-1-Pyrroline-5-carboxylate. L-Glutamate 5-semialdehyde <=> (S)-1-Pyrroline-5-carboxylate + H2O (R03314). Non-enzymatic.
Step 4: (S)-1-Pyrroline-5-carboxylate <=> L-Proline. L-Proline + NADP+ <=> (S)-1-Pyrroline-5-carboxylate + NADPH + H+ (R01251, EC 1.5.1.2). Catalysed by pyrroline-5-carboxylate reductase: proC (G7057_08535).

Further reactions:
- (S)-1-Pyrroline-5-carboxylate <=> L-Proline. L-Proline + NAD+ <=> (S)-1-Pyrroline-5-carboxylate + NADH + H+ (R01248, EC 1.5.1.2). Catalysed by pyrroline-5-carboxylate reductase: proC.
- 4-Guanidinobutanamide => 4-Guanidinobutanoate. 4-Guanidinobutanamide + H2O <=> 4-Guanidinobutanoate + Ammonia (R03180, EC 3.5.1.4). Catalysed by amidase: G7057_01950.
- Putrescine => N-Acetylputrescine. Acetyl-CoA + Putrescine <=> CoA + N-Acetylputrescine (R01154, EC 2.3.1.57). Catalysed by diamine N-acetyltransferase: G7057_00750, G7057_02580.
- Creatinine <=> Creatine. Creatinine + H2O <=> Creatine (R01884, EC 3.5.2.10). Catalysed by creatinine amidohydrolase: G7057_03285.
- L-1-Pyrroline-3-hydroxy-5-carboxylate => Hydroxyproline. Hydroxyproline + NAD+ <=> L-1-Pyrroline-3-hydroxy-5-carboxylate + NADH + H+ (R03291, EC 1.5.1.2). Catalysed by pyrroline-5-carboxylate reductase: proC.
- L-1-Pyrroline-3-hydroxy-5-carboxylate => Hydroxyproline. Hydroxyproline + NADP+ <=> L-1-Pyrroline-3-hydroxy-5-carboxylate + NADPH + H+ (R03293, EC 1.5.1.2). Catalysed by pyrroline-5-carboxylate reductase: proC.

Modules complete in this genome:
- Proline biosynthesis, glutamate => proline (M00015)
